Metabolism and regulation

Organism: Oryza meridionalis
Source: Plant Reactome R-OME-2744345; GO: metabolic process (GO:0008152)

Inferred computationally, by protein orthology, from the curated rice pathway; names of forms and residue numbers follow that pathway's proteins.

Contains the pathways:
- Generation of precursor metabolites and energy
- Amino acid metabolism
- Amine and polyamine biosynthesis
- Carbohydrate metabolism
- Cofactor biosyntheses
- Detoxification
- Hormone signaling, transport, and metabolism
- Secondary metabolism
- Fatty acid and lipid metabolism
- Inorganic nutrients metabolism
- Nucleotide metabolism
- Photorespiration

Genes (sub-pathways included) (849): CYN, OMERI01G00030, OMERI01G00190, OMERI01G00680, OMERI01G01300, OMERI01G02080, OMERI01G03090, OMERI01G03810, OMERI01G03860, OMERI01G04100, OMERI01G04440, OMERI01G04460, OMERI01G04920, OMERI01G05160, OMERI01G05230, OMERI01G05270, OMERI01G05280, OMERI01G05970, OMERI01G06020, OMERI01G06210, OMERI01G06230, OMERI01G06480, OMERI01G06780, OMERI01G06950, OMERI01G07530, OMERI01G08020, OMERI01G08280, OMERI01G08390, OMERI01G08610, OMERI01G09010, OMERI01G09260, OMERI01G09700, OMERI01G11020, OMERI01G11060, OMERI01G11980, OMERI01G12210, OMERI01G13570, OMERI01G14530, OMERI01G14630, OMERI01G14680, OMERI01G15730, OMERI01G18120, OMERI01G18440, OMERI01G18610, OMERI01G19300, OMERI01G21470, OMERI01G21840, OMERI01G22030, OMERI01G22200, OMERI01G22350, OMERI01G22480, OMERI01G22640, OMERI01G22830, OMERI01G23190, OMERI01G23690, OMERI01G24010, OMERI01G24350, OMERI01G24400, OMERI01G24550, OMERI01G25040, OMERI01G25130, OMERI01G25290, OMERI01G26040, OMERI01G26280, OMERI01G26370, OMERI01G26410, OMERI01G26430, OMERI01G26640, OMERI01G26700, OMERI01G26780, OMERI01G26860, OMERI01G26980, OMERI01G27180, OMERI01G27380, OMERI01G27440, OMERI01G27710, OMERI01G27750, OMERI01G28060, OMERI01G28070, OMERI01G28250, OMERI01G28330, OMERI01G28640, OMERI01G28800, OMERI01G29040, OMERI01G29260, OMERI01G29350, OMERI01G30110, OMERI01G30120, OMERI01G30690, OMERI01G30840, OMERI01G30940, OMERI01G30980, OMERI01G31250, OMERI01G31520, OMERI01G31720, OMERI01G31730, OMERI01G32290, OMERI01G32430, OMERI01G32840, OMERI01G33330, OMERI01G34200, OMERI01G34460, OMERI01G34550, OMERI01G34780, OMERI01G34960, OMERI01G35240, OMERI01G35720, OMERI01G36620, OMERI01G36730, OMERI01G38010, OMERI01G39560, OMERI01G39580, OMERI01G39640, OMERI01G39700, OMERI01G40100, OMERI01G40340, OMERI01G40380, OMERI01G41500, OMERI01G42090, OMERI01G42200, OMERI02G00130, OMERI02G00230, OMERI02G00820, OMERI02G00910, OMERI02G00990, OMERI02G01180, OMERI02G01240, OMERI02G01550, OMERI02G01830, OMERI02G02360, OMERI02G02630, OMERI02G02830, OMERI02G03120, OMERI02G03370, OMERI02G04110, OMERI02G04240, OMERI02G04610, OMERI02G05940, OMERI02G06000, OMERI02G06080, OMERI02G06140, OMERI02G06350, OMERI02G06390, OMERI02G06780, OMERI02G07030, OMERI02G07060, OMERI02G07270, OMERI02G07420, OMERI02G07540, OMERI02G07710, OMERI02G07930, OMERI02G08220, OMERI02G08280, OMERI02G08430, OMERI02G08770, OMERI02G08780, OMERI02G08810, OMERI02G09140, OMERI02G09220, OMERI02G09820, OMERI02G09860, OMERI02G10380, OMERI02G10490, OMERI02G10830, OMERI02G11060, OMERI02G11360, OMERI02G12180, OMERI02G12900, OMERI02G13050, OMERI02G13150, OMERI02G14110, OMERI02G14120, OMERI02G14430, OMERI02G14720, OMERI02G15020, OMERI02G15070, OMERI02G15140, OMERI02G15730, OMERI02G15780, OMERI02G15810, OMERI02G16960, OMERI02G17830, OMERI02G18090, OMERI02G18620, OMERI02G18870, OMERI02G18920, OMERI02G19110, OMERI02G19560, OMERI02G19950, OMERI02G20310, OMERI02G20620, OMERI02G20900, OMERI02G20910, OMERI02G20950, OMERI02G20990, OMERI02G21320, OMERI02G21500, OMERI02G22090, OMERI02G22280, OMERI02G22590, OMERI02G22750, OMERI02G22840, OMERI02G23080, OMERI02G23380, OMERI02G23430, OMERI02G24010, OMERI02G24220, OMERI02G24230, OMERI02G24240, OMERI02G24250, OMERI02G24940, OMERI02G25500, OMERI02G25710, OMERI02G25790, OMERI02G25870, OMERI02G25930, OMERI02G27100, OMERI02G27350, OMERI02G27440, OMERI02G27720, OMERI02G27940, OMERI02G27970, OMERI02G28110, OMERI02G28230, OMERI02G28290, OMERI02G28450, OMERI02G28530, OMERI02G28590, OMERI02G28940, OMERI02G29040, OMERI02G29160, OMERI02G29850, OMERI02G29920, OMERI02G30030, OMERI02G30370, OMERI02G30870, OMERI02G30970, OMERI02G30980, OMERI02G31190, OMERI02G31610, OMERI02G31790, OMERI02G32060, OMERI02G32420, OMERI02G33040, OMERI02G33300, OMERI02G33370, OMERI02G33690, OMERI02G33950, OMERI02G34390, OMERI02G34550, OMERI02G34820, OMERI02G34970, OMERI02G35240, OMERI02G35550, OMERI02G36150, OMERI02G36160, OMERI02G36170, OMERI02G36350, OMERI03G00150, OMERI03G00710, OMERI03G00840, OMERI03G01060, OMERI03G01160, OMERI03G01200, OMERI03G01260, OMERI03G01330, OMERI03G01440, OMERI03G01480, OMERI03G01930, OMERI03G02200, OMERI03G02270, OMERI03G02460, OMERI03G02540, OMERI03G02550, OMERI03G02820, OMERI03G02880, OMERI03G03240, OMERI03G03450, OMERI03G03710, OMERI03G03790, OMERI03G04740, OMERI03G05680, OMERI03G05750, OMERI03G05760, OMERI03G06020, OMERI03G06130, OMERI03G06280, OMERI03G06450, OMERI03G06640, OMERI03G06780, OMERI03G06860, OMERI03G06870, OMERI03G07240, OMERI03G08350, OMERI03G08400, OMERI03G08770, OMERI03G09060, OMERI03G09100, OMERI03G09560, OMERI03G09890, OMERI03G09990, OMERI03G10250, OMERI03G10790, OMERI03G10830, OMERI03G10860, OMERI03G10950, OMERI03G11110, OMERI03G11200, OMERI03G11220, OMERI03G11710, OMERI03G11720, OMERI03G11820, OMERI03G12120, OMERI03G12250, OMERI03G12280, OMERI03G12550, OMERI03G12590, OMERI03G12900, OMERI03G13310, OMERI03G13340, OMERI03G13420, OMERI03G14140, OMERI03G14290, OMERI03G14670, OMERI03G14870, OMERI03G14880, OMERI03G15000, OMERI03G15490, OMERI03G15680, OMERI03G16160, OMERI03G16180, OMERI03G16950, OMERI03G17020, OMERI03G17040, OMERI03G18090, OMERI03G18270, OMERI03G18830, OMERI03G18980, OMERI03G19210, OMERI03G19660, OMERI03G19850, OMERI03G20130, OMERI03G20390, OMERI03G20400, OMERI03G21430, OMERI03G22480, OMERI03G23070, OMERI03G23210, OMERI03G23370, OMERI03G23580, OMERI03G24360, OMERI03G26130, OMERI03G27250, OMERI03G27450, OMERI03G27480, OMERI03G27650, OMERI03G27970, OMERI03G28000, OMERI03G28210, OMERI03G28380, OMERI03G28390, OMERI03G28410, OMERI03G28700, OMERI03G28910, OMERI03G29370, OMERI03G29450, OMERI03G29680, OMERI03G29830, OMERI03G30610, OMERI03G30670, OMERI03G30860, OMERI03G31270, OMERI03G31490, OMERI03G31860, OMERI03G32030, OMERI03G32190, OMERI03G32440, OMERI03G33460, OMERI03G33480, OMERI03G33510, OMERI03G33580, OMERI03G33820, OMERI03G34110, OMERI03G34540, OMERI03G34560, OMERI03G34900, OMERI03G35160, OMERI03G35180, OMERI03G35310, OMERI03G35850, OMERI03G36160, OMERI03G36300, OMERI03G36440, OMERI03G36690, OMERI03G36990, OMERI03G37830, OMERI03G37960, OMERI04G00030, OMERI04G00110, OMERI04G00340, OMERI04G01520, OMERI04G02160, OMERI04G02630, OMERI04G02670, OMERI04G02710, OMERI04G02820, OMERI04G03360, OMERI04G04720, OMERI04G05020, OMERI04G05070, OMERI04G05180, OMERI04G06240, OMERI04G06700, OMERI04G06930, OMERI04G07060, OMERI04G08450, OMERI04G09180, OMERI04G10220, OMERI04G12260, OMERI04G12710, OMERI04G12770, OMERI04G12860, OMERI04G13220, OMERI04G13280, OMERI04G14010, OMERI04G14720, OMERI04G15700, OMERI04G15720, OMERI04G16610, OMERI04G16990, OMERI04G17100, OMERI04G17220, OMERI04G17310, OMERI04G17730, OMERI04G17910, OMERI04G18430, OMERI04G18580, OMERI04G18820, OMERI04G18900, OMERI04G19320, OMERI04G20100, OMERI04G20620, OMERI04G20880, OMERI04G21050, OMERI04G21100, OMERI04G21420, OMERI04G21470, OMERI04G21490, OMERI04G22230, OMERI04G22360, OMERI04G22430, OMERI04G22790, OMERI04G23050, OMERI04G23180, OMERI04G23670, OMERI04G23820, OMERI04G24170, OMERI04G24630, OMERI04G25280, OMERI04G25410, OMERI04G25430, OMERI04G25770, OMERI05G00250, OMERI05G00450, OMERI05G01650, OMERI05G01750, OMERI05G01920, OMERI05G02130, OMERI05G02140, OMERI05G02890, OMERI05G02950, OMERI05G03470, OMERI05G04650, OMERI05G04790, OMERI05G04850, OMERI05G05730, OMERI05G08310, OMERI05G09440, OMERI05G10070, OMERI05G10230, OMERI05G10380, OMERI05G10460, OMERI05G11440, OMERI05G12740, OMERI05G13750, OMERI05G14080, OMERI05G14310, OMERI05G15010, OMERI05G15330, OMERI05G15750, OMERI05G15770, OMERI05G15930, OMERI05G16210, OMERI05G16480, OMERI05G16820, OMERI05G17380, OMERI05G17620, OMERI05G18460, OMERI05G19260, OMERI05G19290, OMERI05G19360, OMERI05G20020, OMERI05G20390, OMERI05G20590, OMERI05G20670, OMERI05G20970, OMERI05G21010, OMERI05G21300, OMERI05G22040, OMERI05G22100, OMERI05G22500, OMERI05G22690, OMERI05G22740, OMERI05G22750, OMERI05G22880, OMERI05G23130, OMERI05G23480, OMERI05G23850, OMERI06G00050, OMERI06G00130, OMERI06G00550, OMERI06G00650, OMERI06G00690, OMERI06G00990, OMERI06G01830, OMERI06G01920, OMERI06G02010, OMERI06G02020, OMERI06G03100, OMERI06G03110, OMERI06G04150, OMERI06G04610, OMERI06G04970, OMERI06G05250, OMERI06G05560, OMERI06G06040, OMERI06G06070, OMERI06G06710, OMERI06G07590, OMERI06G08250, OMERI06G08290, OMERI06G09630, OMERI06G09690, OMERI06G09850, OMERI06G10030, OMERI06G11200, OMERI06G11620, OMERI06G11810, OMERI06G12010, OMERI06G13660, OMERI06G14940, OMERI06G14950, OMERI06G15160, OMERI06G15680, OMERI06G15690, OMERI06G16280, OMERI06G18530, OMERI06G18900, OMERI06G19270, OMERI06G19520, OMERI06G19730, OMERI06G20640, OMERI06G20990, OMERI06G21010, OMERI06G21400, OMERI06G21590, OMERI06G21600, OMERI06G21620, OMERI06G21750, OMERI06G23030, OMERI06G23420, OMERI06G23500, OMERI06G23800, OMERI06G23890, OMERI06G24080, OMERI06G24310, OMERI06G24410, OMERI06G24440, OMERI06G24880, OMERI06G25370, OMERI06G25720, OMERI06G26650, OMERI06G26780, OMERI06G27930, OMERI06G28090, OMERI07G00150, OMERI07G01250, OMERI07G01290, OMERI07G02060, OMERI07G02070, OMERI07G02840, OMERI07G03000, OMERI07G03430, OMERI07G03750, OMERI07G03760, OMERI07G03880, OMERI07G03900, OMERI07G04730, OMERI07G04830, OMERI07G04840, OMERI07G04980, OMERI07G05150, OMERI07G05230, OMERI07G05720, OMERI07G05770, OMERI07G06330, OMERI07G06870, OMERI07G06990, OMERI07G07310, OMERI07G08090, OMERI07G08770, OMERI07G09090, OMERI07G09910, OMERI07G10090, OMERI07G11210, OMERI07G11580, OMERI07G11650, OMERI07G12340, OMERI07G12510, OMERI07G12520, OMERI07G12970, OMERI07G13050, OMERI07G13310, OMERI07G13440, OMERI07G13840, OMERI07G14570, OMERI07G14580, OMERI07G14680, OMERI07G15460, OMERI07G15760, OMERI07G16090, OMERI07G16490, OMERI07G16640, OMERI07G17460, OMERI07G17500, OMERI07G18120, OMERI07G18370, OMERI07G18460, OMERI07G18540, OMERI07G18580, OMERI07G18700, OMERI07G19020, OMERI07G19360, OMERI07G20230, OMERI07G21440, OMERI07G21780, OMERI07G21960, OMERI07G22120, OMERI07G22390, OMERI07G23380, OMERI07G23450, OMERI07G23650, OMERI07G23820, OMERI08G00080, OMERI08G00140, OMERI08G01030, OMERI08G01560, OMERI08G01600, OMERI08G01740, OMERI08G01980, OMERI08G02070, OMERI08G02300, OMERI08G02450, OMERI08G03440, OMERI08G03500, OMERI08G03890, OMERI08G03930, OMERI08G04560, OMERI08G05080, OMERI08G06050, OMERI08G08560, OMERI08G09060, OMERI08G09660, OMERI08G09730, OMERI08G10850, OMERI08G11390, OMERI08G12060, OMERI08G12500, OMERI08G12650, OMERI08G12800, OMERI08G13440, OMERI08G13450, OMERI08G13480, OMERI08G14080, OMERI08G14120, OMERI08G14230, OMERI08G14310, OMERI08G14540, OMERI08G16240, OMERI08G16410, OMERI08G16770, OMERI08G16780, OMERI08G17050, OMERI08G17340, OMERI08G17650, OMERI08G18020, OMERI08G18050, OMERI08G18160, OMERI08G18530, OMERI08G18550, OMERI09G02080, OMERI09G02950, OMERI09G03640, OMERI09G04370, OMERI09G04850, OMERI09G06010, OMERI09G06020, OMERI09G06030, OMERI09G06280, OMERI09G06550, OMERI09G06670, OMERI09G07440, OMERI09G07560, OMERI09G08000, OMERI09G08210, OMERI09G08220, OMERI09G08260, OMERI09G08380, OMERI09G08440, OMERI09G09060, OMERI09G09080, OMERI09G09130, OMERI09G09640, OMERI09G09850, OMERI09G09990, OMERI09G10170, OMERI09G10220, OMERI09G11410, OMERI09G11470, OMERI09G11560, OMERI09G11620, OMERI09G12330, OMERI09G12440, OMERI09G12680, OMERI09G13030, OMERI09G13150, OMERI09G13520, OMERI09G13800, OMERI09G14190, OMERI09G14260, OMERI09G14310, OMERI09G14340, OMERI09G14420, OMERI10G00170, OMERI10G01600, OMERI10G01670, OMERI10G03690, OMERI10G03710, OMERI10G04230, OMERI10G04300, OMERI10G04980, OMERI10G05590, OMERI10G05880, OMERI10G06410, OMERI10G06910, OMERI10G07440, OMERI10G07760, OMERI10G09470, OMERI10G10000, OMERI10G10210, OMERI10G11030, OMERI10G11040, OMERI10G11190, OMERI10G11610, OMERI10G12180, OMERI10G12290, OMERI10G12620, OMERI10G12810, OMERI10G12870, OMERI10G13330, OMERI10G13880, OMERI10G13890, OMERI10G14100, OMERI10G14260, OMERI10G14280, OMERI10G14400, OMERI10G14520, OMERI10G15120, OMERI10G15140, OMERI10G15250, OMERI11G00310, OMERI11G00540, OMERI11G01570, OMERI11G02270, OMERI11G02500, OMERI11G03130, OMERI11G03160, OMERI11G03910, OMERI11G04380, OMERI11G04630, OMERI11G04940, OMERI11G06070, OMERI11G06490, OMERI11G07010, OMERI11G07100, OMERI11G07170, OMERI11G07590, OMERI11G08650, OMERI11G11190, OMERI11G11400, OMERI11G11600, OMERI11G12240, OMERI11G12260, OMERI11G12590, OMERI11G13100, OMERI11G13110, OMERI11G13120, OMERI11G13900, OMERI11G14820, OMERI11G15110, OMERI11G15780, OMERI11G17070, OMERI11G17450, OMERI11G18540, OMERI11G19010, OMERI12G01180, OMERI12G01270, OMERI12G01320, OMERI12G02390, OMERI12G03060, OMERI12G03250, OMERI12G03390, OMERI12G04380, OMERI12G05410, OMERI12G05680, OMERI12G06410, OMERI12G06460, OMERI12G07380, OMERI12G07520, OMERI12G08550, OMERI12G08700, OMERI12G09850, OMERI12G10580, OMERI12G10910, OMERI12G11200, OMERI12G12290, OMERI12G12490, OMERI12G13040, OMERI12G13100, OMERI12G13210, OMERI12G13630, OMERI12G13670, OMERI12G14340, OMERI12G14390, OMERI12G14450, OMERI12G14960, PSD2, RBCS, pgi
Oryza sativa Japonica Group genes: CPK13, CPK5, RBOHE, RBOHF